Regulon: Bradi2g58130 targets
Species: Brachypodium distachyon
Database: PlantRegMap
Method: promoter scan with the factor's binding motif, no further support

Genes with the motif in their promoter (1582):
Bradi1g00332 Bradi1g00482 Bradi1g00563 Bradi1g00770 Bradi1g00950 Bradi1g01180 Bradi1g01280 Bradi1g01656 Bradi1g01730 Bradi1g01790 Bradi1g01870 Bradi1g01930 Bradi1g02100 Bradi1g02130 Bradi1g02480 Bradi1g02590 Bradi1g02637 Bradi1g02930 Bradi1g02950 Bradi1g03260 Bradi1g03350 Bradi1g03480 Bradi1g03510 Bradi1g03580 Bradi1g03686
Bradi1g04060 Bradi1g04160 Bradi1g04348 Bradi1g04550 Bradi1g04561 Bradi1g04590 Bradi1g04620 Bradi1g04730 Bradi1g05030 Bradi1g05450 Bradi1g05850 Bradi1g06060 Bradi1g06400 Bradi1g06570 Bradi1g06660 Bradi1g06755 Bradi1g06760 Bradi1g07620 Bradi1g07890 Bradi1g07920 Bradi1g08240 Bradi1g08250 Bradi1g08260 Bradi1g08400 Bradi1g08403
Bradi1g08490 Bradi1g08560 Bradi1g08865 Bradi1g08907 Bradi1g09210 Bradi1g09590 Bradi1g09606 Bradi1g09609 Bradi1g09777 Bradi1g09847 Bradi1g10310 Bradi1g10320 Bradi1g10650 Bradi1g10710 Bradi1g10845 Bradi1g10900 Bradi1g11110 Bradi1g11610 Bradi1g11940 Bradi1g11986 Bradi1g12117 Bradi1g12196 Bradi1g12280 Bradi1g12300 Bradi1g12320
Bradi1g12377 Bradi1g12410 Bradi1g12590 Bradi1g12783 Bradi1g12820 Bradi1g12852 Bradi1g12853 Bradi1g13373 Bradi1g13541 Bradi1g13900 Bradi1g13973 Bradi1g14240 Bradi1g14467 Bradi1g14572 Bradi1g14650 Bradi1g14790 Bradi1g14940 Bradi1g15035 Bradi1g15215 Bradi1g15290 Bradi1g15291 Bradi1g15292 Bradi1g15295 Bradi1g15760 Bradi1g15805
Bradi1g16643 Bradi1g16690 Bradi1g16880 Bradi1g17060 Bradi1g17116 Bradi1g17180 Bradi1g17630 Bradi1g17920 Bradi1g17930 Bradi1g17961 Bradi1g18080 Bradi1g18100 Bradi1g18270 Bradi1g18975 Bradi1g19050 Bradi1g19070 Bradi1g19095 Bradi1g19400 Bradi1g19591 Bradi1g19680 Bradi1g20000 Bradi1g20360 Bradi1g20460 Bradi1g20560 Bradi1g20970
Bradi1g21159 Bradi1g21170 Bradi1g21610 Bradi1g21956 Bradi1g22110 Bradi1g22221 Bradi1g22671 Bradi1g22750 Bradi1g22790 Bradi1g22880 Bradi1g22902 Bradi1g23030 Bradi1g23430 Bradi1g23516 Bradi1g23775 Bradi1g24475 Bradi1g24800 Bradi1g24850 Bradi1g24887 Bradi1g25330 Bradi1g25497 Bradi1g25697 Bradi1g25760 Bradi1g25847 Bradi1g25890
Bradi1g25910 Bradi1g25950 Bradi1g26020 Bradi1g26046 Bradi1g26150 Bradi1g26277 Bradi1g26380 Bradi1g26690 Bradi1g27080 Bradi1g27237 Bradi1g27300 Bradi1g27382 Bradi1g27529 Bradi1g27790 Bradi1g27860 Bradi1g27901 Bradi1g27980 Bradi1g28200 Bradi1g28847 Bradi1g29130 Bradi1g29210 Bradi1g29287 Bradi1g29485 Bradi1g29500 Bradi1g29577
Bradi1g29658 Bradi1g29970 Bradi1g30070 Bradi1g30330 Bradi1g30360 Bradi1g30468 Bradi1g30490 Bradi1g30850 Bradi1g31460 Bradi1g31502 Bradi1g31560 Bradi1g31610 Bradi1g32060 Bradi1g32236 Bradi1g32283 Bradi1g32470 Bradi1g32515 Bradi1g32840 Bradi1g32881 Bradi1g32990 Bradi1g33055 Bradi1g33165 Bradi1g33260 Bradi1g33440 Bradi1g33502
Bradi1g33595 Bradi1g33640 Bradi1g33846 Bradi1g34170 Bradi1g34398 Bradi1g34454 Bradi1g34470 Bradi1g34825 Bradi1g34890 Bradi1g34920 Bradi1g34930 Bradi1g35150 Bradi1g35390 Bradi1g36017 Bradi1g36027 Bradi1g36100 Bradi1g36200 Bradi1g36720 Bradi1g36800 Bradi1g36847 Bradi1g36930 Bradi1g37317 Bradi1g37453 Bradi1g37600 Bradi1g37611
Bradi1g37629 Bradi1g37750 Bradi1g37870 Bradi1g37940 Bradi1g38160 Bradi1g38410 Bradi1g39006 Bradi1g39059 Bradi1g39363 Bradi1g39927 Bradi1g40980 Bradi1g41695 Bradi1g41840 Bradi1g42031 Bradi1g42288 Bradi1g42370 Bradi1g42440 Bradi1g42467 Bradi1g42946 Bradi1g43010 Bradi1g43060 Bradi1g43225 Bradi1g43402 Bradi1g43690 Bradi1g43810
Bradi1g43931 Bradi1g43950 Bradi1g43980 Bradi1g44126 Bradi1g44170 Bradi1g44245 Bradi1g44250 Bradi1g44967 Bradi1g45114 Bradi1g45280 Bradi1g45517 Bradi1g46084 Bradi1g46100 Bradi1g46130 Bradi1g46960 Bradi1g47223 Bradi1g47532 Bradi1g47557 Bradi1g47563 Bradi1g47631 Bradi1g47778 Bradi1g48203 Bradi1g48282 Bradi1g48300 Bradi1g48400
Bradi1g48697 Bradi1g48813 Bradi1g48870 Bradi1g48939 Bradi1g49000 Bradi1g49020 Bradi1g49113 Bradi1g49160 Bradi1g49290 Bradi1g49340 Bradi1g49345 Bradi1g49400 Bradi1g49570 Bradi1g49600 Bradi1g49840 Bradi1g49847 Bradi1g49960 Bradi1g50100 Bradi1g50115 Bradi1g50320 Bradi1g50910 Bradi1g51000 Bradi1g51056 Bradi1g51200 Bradi1g51467
Bradi1g51550 Bradi1g51830 Bradi1g52210 Bradi1g52220 Bradi1g52374 Bradi1g52381 Bradi1g52590 Bradi1g52980 Bradi1g53012 Bradi1g53217 Bradi1g53320 Bradi1g53370 Bradi1g53437 Bradi1g53520 Bradi1g53645 Bradi1g53690 Bradi1g53720 Bradi1g53740 Bradi1g54060 Bradi1g54227 Bradi1g54280 Bradi1g54457 Bradi1g54465 Bradi1g54470 Bradi1g54580
Bradi1g54605 Bradi1g54656 Bradi1g54812 Bradi1g54911 Bradi1g54955 Bradi1g55020 Bradi1g55427 Bradi1g55540 Bradi1g55760 Bradi1g55900 Bradi1g55947 Bradi1g56264 Bradi1g56426 Bradi1g56623 Bradi1g56685 Bradi1g56770 Bradi1g56823 Bradi1g56826 Bradi1g57030 Bradi1g57085 Bradi1g57100 Bradi1g57129 Bradi1g57190 Bradi1g57322 Bradi1g57505
Bradi1g57725 Bradi1g57950 Bradi1g57980 Bradi1g58580 Bradi1g58713 Bradi1g58715 Bradi1g58874 Bradi1g58876 Bradi1g58980 Bradi1g59370 Bradi1g59406 Bradi1g59500 Bradi1g59715 Bradi1g59735 Bradi1g59890 Bradi1g60106 Bradi1g60110 Bradi1g60135 Bradi1g60200 Bradi1g60392 Bradi1g60410 Bradi1g60580 Bradi1g60587 Bradi1g60666 Bradi1g60672
Bradi1g60970 Bradi1g61050 Bradi1g61350 Bradi1g61637 Bradi1g62030 Bradi1g62150 Bradi1g62191 Bradi1g62360 Bradi1g62700 Bradi1g62710 Bradi1g62770 Bradi1g63006 Bradi1g63020 Bradi1g63170 Bradi1g63650 Bradi1g64060 Bradi1g64130 Bradi1g64255 Bradi1g64260 Bradi1g64410 Bradi1g65135 Bradi1g65400 Bradi1g65693 Bradi1g65780 Bradi1g65964
Bradi1g65967 Bradi1g66280 Bradi1g66317 Bradi1g66345 Bradi1g66605 Bradi1g67020 Bradi1g67190 Bradi1g67286 Bradi1g67330 Bradi1g67510 Bradi1g68837 Bradi1g68918 Bradi1g69330 Bradi1g69435 Bradi1g69446 Bradi1g69510 Bradi1g70008 Bradi1g70185 Bradi1g70260 Bradi1g70370 Bradi1g70990 Bradi1g71637 Bradi1g71640 Bradi1g71920 Bradi1g72120
Bradi1g72200 Bradi1g72300 Bradi1g72563 Bradi1g72800 Bradi1g73058 Bradi1g74000 Bradi1g74170 Bradi1g74410 Bradi1g74500 Bradi1g74710 Bradi1g74950 Bradi1g75440 Bradi1g75492 Bradi1g75605 Bradi1g75740 Bradi1g75840 Bradi1g75910 Bradi1g76012 Bradi1g76050 Bradi1g76307 Bradi1g76370 Bradi1g76540 Bradi1g76550 Bradi1g76560 Bradi1g76580
Bradi1g76630 Bradi1g76787 Bradi1g76860 Bradi1g77100 Bradi1g77275 Bradi1g77360 Bradi1g77680 Bradi1g77997 Bradi1g78012 Bradi1g78076 Bradi1g78230 Bradi1g78310 Bradi1g78340 Bradi1g78400 Bradi1g78716 Bradi1g78800 Bradi2g00417 Bradi2g00440 Bradi2g00560 Bradi2g00570 Bradi2g00690 Bradi2g00720 Bradi2g00745 Bradi2g00881 Bradi2g01077
Bradi2g01497 Bradi2g01504 Bradi2g01726 Bradi2g01735 Bradi2g01791 Bradi2g01810 Bradi2g01882 Bradi2g01890 Bradi2g02041 Bradi2g02400 Bradi2g02410 Bradi2g02519 Bradi2g02640 Bradi2g02669 Bradi2g02720 Bradi2g03040 Bradi2g03175 Bradi2g03357 Bradi2g03437 Bradi2g03825 Bradi2g03970 Bradi2g03980 Bradi2g03990 Bradi2g04076 Bradi2g04117
Bradi2g04180 Bradi2g04294 Bradi2g04310 Bradi2g04313 Bradi2g04336 Bradi2g04342 Bradi2g04440 Bradi2g04447 Bradi2g04577 Bradi2g04707 Bradi2g04729 Bradi2g05222 Bradi2g05560 Bradi2g05590 Bradi2g05750 Bradi2g05763 Bradi2g06240 Bradi2g06373 Bradi2g06376 Bradi2g06627 Bradi2g06836 Bradi2g06930 Bradi2g07086 Bradi2g07180 Bradi2g07407
Bradi2g07590 Bradi2g07620 Bradi2g07790 Bradi2g07801 Bradi2g07940 Bradi2g07993 Bradi2g08430 Bradi2g08610 Bradi2g08627 Bradi2g08702 Bradi2g08760 Bradi2g09095 Bradi2g09110 Bradi2g09201 Bradi2g10017 Bradi2g10100 Bradi2g10110 Bradi2g10245 Bradi2g10780 Bradi2g10890 Bradi2g11337 Bradi2g11670 Bradi2g11790 Bradi2g11830 Bradi2g11990
Bradi2g12175 Bradi2g12400 Bradi2g12550 Bradi2g12560 Bradi2g12580 Bradi2g12605 Bradi2g13527 Bradi2g13615 Bradi2g13740 Bradi2g13795 Bradi2g14210 Bradi2g14357 Bradi2g15243 Bradi2g15480 Bradi2g15526 Bradi2g15532 Bradi2g15560 Bradi2g15681 Bradi2g15690 Bradi2g15767 Bradi2g15890 Bradi2g15971 Bradi2g16040 Bradi2g16396 Bradi2g16680
Bradi2g16970 Bradi2g17030 Bradi2g17095 Bradi2g17192 Bradi2g17236 Bradi2g17652 Bradi2g17872 Bradi2g17899 Bradi2g17932 Bradi2g18020 Bradi2g18137 Bradi2g18300 Bradi2g18540 Bradi2g18630 Bradi2g18710 Bradi2g19177 Bradi2g19209 Bradi2g19290 Bradi2g19572 Bradi2g19610 Bradi2g19764 Bradi2g19780 Bradi2g19805 Bradi2g19900 Bradi2g19910
Bradi2g20087 Bradi2g20380 Bradi2g20760 Bradi2g20820 Bradi2g20897 Bradi2g21197 Bradi2g21470 Bradi2g22215 Bradi2g22224 Bradi2g22310 Bradi2g22410 Bradi2g22730 Bradi2g22770 Bradi2g22810 Bradi2g22831 Bradi2g22927 Bradi2g22979 Bradi2g23406 Bradi2g23634 Bradi2g23665 Bradi2g23696 Bradi2g23705 Bradi2g23837 Bradi2g23900 Bradi2g23920
Bradi2g24197 Bradi2g24400 Bradi2g24825 Bradi2g24920 Bradi2g25210 Bradi2g25320 Bradi2g25570 Bradi2g25620 Bradi2g25875 Bradi2g25966 Bradi2g26083 Bradi2g26406 Bradi2g26576 Bradi2g26840 Bradi2g27007 Bradi2g27075 Bradi2g27085 Bradi2g27300 Bradi2g27330 Bradi2g27340 Bradi2g27710 Bradi2g27900 Bradi2g28087 Bradi2g28150 Bradi2g28546
Bradi2g29750 Bradi2g30373 Bradi2g30437 Bradi2g30448 Bradi2g31104 Bradi2g31166 Bradi2g31220 Bradi2g31957 Bradi2g32225 Bradi2g32607 Bradi2g32640 Bradi2g32905 Bradi2g32920 Bradi2g33050 Bradi2g33105 Bradi2g33170 Bradi2g33470 Bradi2g33686 Bradi2g34230 Bradi2g34310 Bradi2g34344 Bradi2g34360 Bradi2g34623 Bradi2g34790 Bradi2g34800
Bradi2g34827 Bradi2g35020 Bradi2g35057 Bradi2g35334 Bradi2g35646 Bradi2g35741 Bradi2g35890 Bradi2g35950 Bradi2g36110 Bradi2g36210 Bradi2g36470 Bradi2g36840 Bradi2g36875 Bradi2g36960 Bradi2g37100 Bradi2g37210 Bradi2g37252 Bradi2g37350 Bradi2g37675 Bradi2g37680 Bradi2g37710 Bradi2g37881 Bradi2g37920 Bradi2g37950 Bradi2g38260
Bradi2g38270 Bradi2g38432 Bradi2g38690 Bradi2g38700 Bradi2g38720 Bradi2g38982 Bradi2g39074 Bradi2g39487 Bradi2g39530 Bradi2g39590 Bradi2g39657 Bradi2g39730 Bradi2g40537 Bradi2g40651 Bradi2g41470 Bradi2g41490 Bradi2g41540 Bradi2g42280 Bradi2g42490 Bradi2g42523 Bradi2g42858 Bradi2g42880 Bradi2g43040 Bradi2g43100 Bradi2g43530
Bradi2g43735 Bradi2g44330 Bradi2g44360 Bradi2g45110 Bradi2g45113 Bradi2g45300 Bradi2g45656 Bradi2g45786 Bradi2g46160 Bradi2g46502 Bradi2g46570 Bradi2g46670 Bradi2g46740 Bradi2g46785 Bradi2g46880 Bradi2g46890 Bradi2g46957 Bradi2g47200 Bradi2g47353 Bradi2g47510 Bradi2g47520 Bradi2g47640 Bradi2g47660 Bradi2g47910 Bradi2g48082
Bradi2g48120 Bradi2g48150 Bradi2g48200 Bradi2g48250 Bradi2g48363 Bradi2g48580 Bradi2g48840 Bradi2g48850 Bradi2g48930 Bradi2g48970 Bradi2g49057 Bradi2g49140 Bradi2g49291 Bradi2g49670 Bradi2g49860 Bradi2g49906 Bradi2g49945 Bradi2g50150 Bradi2g50308 Bradi2g50410 Bradi2g50510 Bradi2g50660 Bradi2g51160 Bradi2g51320 Bradi2g51440
Bradi2g51596 Bradi2g52450 Bradi2g52710 Bradi2g52881 Bradi2g53420 Bradi2g53450 Bradi2g53600 Bradi2g53770 Bradi2g54230 Bradi2g54360 Bradi2g54460 Bradi2g54570 Bradi2g54791 Bradi2g54810 Bradi2g55077 Bradi2g55120 Bradi2g55295 Bradi2g55460 Bradi2g55470 Bradi2g55530 Bradi2g55990 Bradi2g56145 Bradi2g56274 Bradi2g56520 Bradi2g57692
Bradi2g57760 Bradi2g57880 Bradi2g57887 Bradi2g58324 Bradi2g58410 Bradi2g58430 Bradi2g58460 Bradi2g58770 Bradi2g58803 Bradi2g58806 Bradi2g58940 Bradi2g58960 Bradi2g59027 Bradi2g59115 Bradi2g59127 Bradi2g59191 Bradi2g59430 Bradi2g59570 Bradi2g60070 Bradi2g60140 Bradi2g60180 Bradi2g60260 Bradi2g60270 Bradi2g60418 Bradi2g60542
Bradi2g60670 Bradi2g60870 Bradi2g61197 Bradi2g61210 Bradi2g61767 Bradi2g61940 Bradi2g61980 Bradi2g62100 Bradi2g62165 Bradi2g62560 Bradi2g62720 Bradi3g00227 Bradi3g00507 Bradi3g00731 Bradi3g00792 Bradi3g00900 Bradi3g00960 Bradi3g01116 Bradi3g01240 Bradi3g01440 Bradi3g01483 Bradi3g01680 Bradi3g02067 Bradi3g02077 Bradi3g02650
Bradi3g02708 Bradi3g02980 Bradi3g03350 Bradi3g03538 Bradi3g03607 Bradi3g03817 Bradi3g03886 Bradi3g03915 Bradi3g04033 Bradi3g04381 Bradi3g04430 Bradi3g04493 Bradi3g04496 Bradi3g04671 Bradi3g05115 Bradi3g05340 Bradi3g05550 Bradi3g05703 Bradi3g05890 Bradi3g06252 Bradi3g06320 Bradi3g06450 Bradi3g06584 Bradi3g06880 Bradi3g06891
Bradi3g06990 Bradi3g07490 Bradi3g07936 Bradi3g07940 Bradi3g07965 Bradi3g08090 Bradi3g08115 Bradi3g08220 Bradi3g08230 Bradi3g08420 Bradi3g08500 Bradi3g08506 Bradi3g08520 Bradi3g08570 Bradi3g09060 Bradi3g09100 Bradi3g09290 Bradi3g09416 Bradi3g09530 Bradi3g09580 Bradi3g10133 Bradi3g10190 Bradi3g10412 Bradi3g10416 Bradi3g10860
Bradi3g10946 Bradi3g11005 Bradi3g11024 Bradi3g11250 Bradi3g11480 Bradi3g11930 Bradi3g11990 Bradi3g12240 Bradi3g12702 Bradi3g12930 Bradi3g13307 Bradi3g13410 Bradi3g13770 Bradi3g14023 Bradi3g14330 Bradi3g14500 Bradi3g14640 Bradi3g14850 Bradi3g15190 Bradi3g15240 Bradi3g15745 Bradi3g15962 Bradi3g15970 Bradi3g16132 Bradi3g16240
Bradi3g16290 Bradi3g16350 Bradi3g16480 Bradi3g16860 Bradi3g17232 Bradi3g17460 Bradi3g17470 Bradi3g17476 Bradi3g17509 Bradi3g17580 Bradi3g17715 Bradi3g17741 Bradi3g17756 Bradi3g17935 Bradi3g17987 Bradi3g18090 Bradi3g18552 Bradi3g18790 Bradi3g19400 Bradi3g19456 Bradi3g19640 Bradi3g19800 Bradi3g20200 Bradi3g20590 Bradi3g20670
Bradi3g20690 Bradi3g20970 Bradi3g21337 Bradi3g21400 Bradi3g21460 Bradi3g21480 Bradi3g21520 Bradi3g22010 Bradi3g22035 Bradi3g22791 Bradi3g22845 Bradi3g22930 Bradi3g23800 Bradi3g24425 Bradi3g24757 Bradi3g25664 Bradi3g26147 Bradi3g26391 Bradi3g26396 Bradi3g26630 Bradi3g26827 Bradi3g26938 Bradi3g27407 Bradi3g27680 Bradi3g27813
Bradi3g27849 Bradi3g28150 Bradi3g28560 Bradi3g28648 Bradi3g28700 Bradi3g28770 Bradi3g29310 Bradi3g29470 Bradi3g29550 Bradi3g29722 Bradi3g29900 Bradi3g30095 Bradi3g30100 Bradi3g30310 Bradi3g30480 Bradi3g30505 Bradi3g30590 Bradi3g30600 Bradi3g30690 Bradi3g30701 Bradi3g30775 Bradi3g30880 Bradi3g31140 Bradi3g31450 Bradi3g31620
Bradi3g31841 Bradi3g31860 Bradi3g31870 Bradi3g31880 Bradi3g31920 Bradi3g32273 Bradi3g32480 Bradi3g32770 Bradi3g32810 Bradi3g33160 Bradi3g33208 Bradi3g33320 Bradi3g33355 Bradi3g33620 Bradi3g33650 Bradi3g33728 Bradi3g33770 Bradi3g34173 Bradi3g34628 Bradi3g34722 Bradi3g34820 Bradi3g34905 Bradi3g35490 Bradi3g35537 Bradi3g35746
Bradi3g35790 Bradi3g35920 Bradi3g36190 Bradi3g36210 Bradi3g36407 Bradi3g37325 Bradi3g37340 Bradi3g37463 Bradi3g37750 Bradi3g37940 Bradi3g37950 Bradi3g38010 Bradi3g38147 Bradi3g38179 Bradi3g38310 Bradi3g38470 Bradi3g38540 Bradi3g39140 Bradi3g39220 Bradi3g39320 Bradi3g39450 Bradi3g39891 Bradi3g40131 Bradi3g40337 Bradi3g40370
Bradi3g40377 Bradi3g40382 Bradi3g40773 Bradi3g40800 Bradi3g40994 Bradi3g41280 Bradi3g41282 Bradi3g41310 Bradi3g41475 Bradi3g41490 Bradi3g41630 Bradi3g41700 Bradi3g41760 Bradi3g41880 Bradi3g41983 Bradi3g42140 Bradi3g42780 Bradi3g43040 Bradi3g43120 Bradi3g43500 Bradi3g43510 Bradi3g43577 Bradi3g43670 Bradi3g44010 Bradi3g44341
Bradi3g44690 Bradi3g44733 Bradi3g44860 Bradi3g44867 Bradi3g44920 Bradi3g44960 Bradi3g45020 Bradi3g45090 Bradi3g45180 Bradi3g45480 Bradi3g45570 Bradi3g46277 Bradi3g46600 Bradi3g46700 Bradi3g47050 Bradi3g47157 Bradi3g47453 Bradi3g47472 Bradi3g47624 Bradi3g47847 Bradi3g47900 Bradi3g48135 Bradi3g48410 Bradi3g48562 Bradi3g48637
Bradi3g48730 Bradi3g49286 Bradi3g49433 Bradi3g49630 Bradi3g49650 Bradi3g49680 Bradi3g50010 Bradi3g50190 Bradi3g50240 Bradi3g50355 Bradi3g50980 Bradi3g51207 Bradi3g51389 Bradi3g51670 Bradi3g52240 Bradi3g52380 Bradi3g52670 Bradi3g52800 Bradi3g53180 Bradi3g53200 Bradi3g53350 Bradi3g53880 Bradi3g53907 Bradi3g53980 Bradi3g54090
Bradi3g54210 Bradi3g54231 Bradi3g54280 Bradi3g54398 Bradi3g54420 Bradi3g54475 Bradi3g54750 Bradi3g54840 Bradi3g55006 Bradi3g55210 Bradi3g55680 Bradi3g55820 Bradi3g55890 Bradi3g55905 Bradi3g56126 Bradi3g56180 Bradi3g56186 Bradi3g56440 Bradi3g56600 Bradi3g56630 Bradi3g56861 Bradi3g57360 Bradi3g57531 Bradi3g57550 Bradi3g57580
Bradi3g57630 Bradi3g57705 Bradi3g58290 Bradi3g58320 Bradi3g58323 Bradi3g58620 Bradi3g58960 Bradi3g59040 Bradi3g59160 Bradi3g59410 Bradi3g59420 Bradi3g59600 Bradi3g59980 Bradi3g59992 Bradi3g60200 Bradi3g60750 Bradi3g60770 Bradi3g60802 Bradi3g60850 Bradi4g00367 Bradi4g00510 Bradi4g00780 Bradi4g01255 Bradi4g01320 Bradi4g01360
Bradi4g01640 Bradi4g01700 Bradi4g01703 Bradi4g01966 Bradi4g02020 Bradi4g02070 Bradi4g02267 Bradi4g02548 Bradi4g02552 Bradi4g03000 Bradi4g03240 Bradi4g03690 Bradi4g04440 Bradi4g04451 Bradi4g04550 Bradi4g04640 Bradi4g04921 Bradi4g04931 Bradi4g04945 Bradi4g05095 Bradi4g05220 Bradi4g05386 Bradi4g05445 Bradi4g05517 Bradi4g05530
Bradi4g05741 Bradi4g06000 Bradi4g07257 Bradi4g07267 Bradi4g07280 Bradi4g07708 Bradi4g07840 Bradi4g08040 Bradi4g08050 Bradi4g08150 Bradi4g08240 Bradi4g08265 Bradi4g08732 Bradi4g09180 Bradi4g09249 Bradi4g09271 Bradi4g09380 Bradi4g09481 Bradi4g09810 Bradi4g09920 Bradi4g09963 Bradi4g10003 Bradi4g10030 Bradi4g10068 Bradi4g10137
Bradi4g10231 Bradi4g10431 Bradi4g10600 Bradi4g10610 Bradi4g10980 Bradi4g10985 Bradi4g11137 Bradi4g11300 Bradi4g11450 Bradi4g11640 Bradi4g11660 Bradi4g11725 Bradi4g11886 Bradi4g12019 Bradi4g12360 Bradi4g12975 Bradi4g13226 Bradi4g13227 Bradi4g13263 Bradi4g13570 Bradi4g13575 Bradi4g13682 Bradi4g13684 Bradi4g13881 Bradi4g14080
Bradi4g14150 Bradi4g14160 Bradi4g14500 Bradi4g14610 Bradi4g14750 Bradi4g14780 Bradi4g14970 Bradi4g15281 Bradi4g16075 Bradi4g16340 Bradi4g16940 Bradi4g17020 Bradi4g17160 Bradi4g17441 Bradi4g18245 Bradi4g19230 Bradi4g19540 Bradi4g19570 Bradi4g19573 Bradi4g19610 Bradi4g19863 Bradi4g20101 Bradi4g20140 Bradi4g20542 Bradi4g20761
Bradi4g21190 Bradi4g21570 Bradi4g21575 Bradi4g21591 Bradi4g21637 Bradi4g21660 Bradi4g21747 Bradi4g21750 Bradi4g21770 Bradi4g21841 Bradi4g21870 Bradi4g21880 Bradi4g21945 Bradi4g22030 Bradi4g22620 Bradi4g23280 Bradi4g23340 Bradi4g23345 Bradi4g23360 Bradi4g23380 Bradi4g23440 Bradi4g23450 Bradi4g23695 Bradi4g23696 Bradi4g23710
Bradi4g23790 Bradi4g23795 Bradi4g23956 Bradi4g24051 Bradi4g24216 Bradi4g24372 Bradi4g24680 Bradi4g25120 Bradi4g25140 Bradi4g25443 Bradi4g25917 Bradi4g26260 Bradi4g26275 Bradi4g26317 Bradi4g26330 Bradi4g26437 Bradi4g26465 Bradi4g26600 Bradi4g26820 Bradi4g27117 Bradi4g27220 Bradi4g27740 Bradi4g27960 Bradi4g28320 Bradi4g28350
Bradi4g28510 Bradi4g28617 Bradi4g28700 Bradi4g28706 Bradi4g28756 Bradi4g28900 Bradi4g29271 Bradi4g29284 Bradi4g29630 Bradi4g30060 Bradi4g30091 Bradi4g30100 Bradi4g30195 Bradi4g30425 Bradi4g30720 Bradi4g30897 Bradi4g31016 Bradi4g31063 Bradi4g31080 Bradi4g31150 Bradi4g31310 Bradi4g31500 Bradi4g31982 Bradi4g32065 Bradi4g32250
Bradi4g32556 Bradi4g32737 Bradi4g33282 Bradi4g33284 Bradi4g33286 Bradi4g33450 Bradi4g33570 Bradi4g33760 Bradi4g33770 Bradi4g33790 Bradi4g33910 Bradi4g34065 Bradi4g34070 Bradi4g34180 Bradi4g34300 Bradi4g34390 Bradi4g34590 Bradi4g34790 Bradi4g34910 Bradi4g35080 Bradi4g35287 Bradi4g35291 Bradi4g35460 Bradi4g35542 Bradi4g36122
Bradi4g36700 Bradi4g36830 Bradi4g37160 Bradi4g37170 Bradi4g37280 Bradi4g37460 Bradi4g37563 Bradi4g37720 Bradi4g37830 Bradi4g37840 Bradi4g37930 Bradi4g37946 Bradi4g38060 Bradi4g38080 Bradi4g38176 Bradi4g38226 Bradi4g38630 Bradi4g38671 Bradi4g38720 Bradi4g39020 Bradi4g39526 Bradi4g39790 Bradi4g39927 Bradi4g40620 Bradi4g40640
Bradi4g40727 Bradi4g40790 Bradi4g41117 Bradi4g41127 Bradi4g41160 Bradi4g41190 Bradi4g41200 Bradi4g41240 Bradi4g41332 Bradi4g41610 Bradi4g41641 Bradi4g41951 Bradi4g41990 Bradi4g42445 Bradi4g42817 Bradi4g42910 Bradi4g43117 Bradi4g43121 Bradi4g43211 Bradi4g43270 Bradi4g43290 Bradi4g43465 Bradi4g43481 Bradi4g43610 Bradi4g43850
Bradi4g43920 Bradi4g44070 Bradi4g44342 Bradi4g44385 Bradi4g44440 Bradi4g44634 Bradi4g44732 Bradi4g45166 Bradi4g45310 Bradi5g00522 Bradi5g00540 Bradi5g00810 Bradi5g01180 Bradi5g01280 Bradi5g02010 Bradi5g02037 Bradi5g02111 Bradi5g02140 Bradi5g02280 Bradi5g02770 Bradi5g02831 Bradi5g02836 Bradi5g03168 Bradi5g03217 Bradi5g03286
Bradi5g03380 Bradi5g03400 Bradi5g03410 Bradi5g03640 Bradi5g03680 Bradi5g03755 Bradi5g03780 Bradi5g03790 Bradi5g03850 Bradi5g04838 Bradi5g05110 Bradi5g06504 Bradi5g06695 Bradi5g07170 Bradi5g07210 Bradi5g07213 Bradi5g07356 Bradi5g07870 Bradi5g08150 Bradi5g08277 Bradi5g08360 Bradi5g08622 Bradi5g08633 Bradi5g08750 Bradi5g08779
Bradi5g08874 Bradi5g08993 Bradi5g09000 Bradi5g09097 Bradi5g09180 Bradi5g09460 Bradi5g09480 Bradi5g10085 Bradi5g10177 Bradi5g10183 Bradi5g10416 Bradi5g10590 Bradi5g10630 Bradi5g10673 Bradi5g10815 Bradi5g10891 Bradi5g11160 Bradi5g11870 Bradi5g11916 Bradi5g11941 Bradi5g12180 Bradi5g12380 Bradi5g12400 Bradi5g12830 Bradi5g12847
Bradi5g12860 Bradi5g13070 Bradi5g13120 Bradi5g13272 Bradi5g13390 Bradi5g13530 Bradi5g13640 Bradi5g13656 Bradi5g14030 Bradi5g14060 Bradi5g14280 Bradi5g14290 Bradi5g15352 Bradi5g15491 Bradi5g15593 Bradi5g15810 Bradi5g16160 Bradi5g16557 Bradi5g16740 Bradi5g16780 Bradi5g16807 Bradi5g16850 Bradi5g17027 Bradi5g17390 Bradi5g18042
Bradi5g18080 Bradi5g18130 Bradi5g18360 Bradi5g18373 Bradi5g18480 Bradi5g18630 Bradi5g18939 Bradi5g19160 Bradi5g19220 Bradi5g19270 Bradi5g19311 Bradi5g19512 Bradi5g19857 Bradi5g19900 Bradi5g19910 Bradi5g20000 Bradi5g20006 Bradi5g20130 Bradi5g20260 Bradi5g20315 Bradi5g20758 Bradi5g21185 Bradi5g21410 Bradi5g21715 Bradi5g22270
Bradi5g22362 Bradi5g22547 Bradi5g22630 Bradi5g23066 Bradi5g23115 Bradi5g23260 Bradi5g23340 Bradi5g23420 Bradi5g23717 Bradi5g23760 Bradi5g23795 Bradi5g24100 Bradi5g24227 Bradi5g24320 Bradi5g24460 Bradi5g24760 Bradi5g24990 Bradi5g25370 Bradi5g25490 Bradi5g25506 Bradi5g25767 Bradi5g26150 Bradi5g26350 Bradi5g26360 Bradi5g26620
Bradi5g26705 Bradi5g26708 Bradi5g26830 Bradi5g26837 Bradi5g27057 Bradi5g27414 Bradi5g27530
